One subsystem of AGORA2 Eubacterium dolichum DSM 3991, a genome-scale metabolic model of Eubacterium dolichum DSM 3991, version 2.01: 5 reactions and 6 genes.

reaction | equation | compartment | EC | gene rule | PMID
Erythrose 4-phosphate dehydrogenase | D-Erythrose 4-phosphate + H2O + NAD+ <-> 4-Phospho-D-erythronate + 2 H+ + NADH | cytosol | 1.2.1.72 | 428127.7.1993.peg | -
Erythronate 4-phosphate (4per) dehydrogenase | 4-Phospho-D-erythronate + NAD+ <-> H+ + NADH + 2-Oxo-3-hydroxy-4-phosphobutanoate | cytosol | 1.1.1.290 | 428127.7.243_4.peg or 428127.7.347_4.peg or 428127.7.693_4.peg | -
O-Phospho-4-hydroxy-L-threonine:2-oxoglutarate aminotransferase | L-glutamate + 2-Oxo-3-hydroxy-4-phosphobutanoate <-> 2-Oxoglutarate + O-Phospho-4-hydroxy-L-threonine | cytosol | 2.6.1.52 | 428127.7.242.peg | -
4-Hydroxy-L-threonine synthase | H2O + O-Phospho-4-hydroxy-L-threonine -> 4-Hydroxy-L-threonine + phosphate | cytosol | 4.2.3.1 | 428127.7.peg.2063 | -
Pyridoxal Kinase | ATP + Pyridoxal -> ADP + H+ + Pyridoxal 5-phosphate | cytosol | 2.7.1.35 | - | -

Subsystem: Vitamin B6 metabolism